A KEGG organism pathway
Organism: Chelonoidis abingdonii (Abingdon island giant tortoise) (Eukaryotes > Animals > Reptiles > Testudines)
Genes are placed on KEGG's reference pathway by orthology. The organism may not use every step.

[Reactions]
* L-Selenocysteine => L-Alanine + Hydrogen selenide. L-Selenocysteine + Reduced acceptor <=> Hydrogen selenide + L-Alanine + Acceptor (R03599, EC 4.4.1.16). Catalysed by selenocysteine lyase: SCLY (116817083).
* Hydrogen selenide => Selenophosphoric acid. ATP + Hydrogen selenide + H2O <=> AMP + Selenophosphoric acid + Orthophosphate (R03595, EC 2.7.9.3). Catalysed by selenide, water dikinase: SEPHS1 (116822927), 116823433.
* O-Phosphoseryl-tRNA(Sec) + Selenophosphoric acid => L-Selenocysteinyl-tRNA(Sec). O-Phosphoseryl-tRNA(Sec) + Selenophosphoric acid + H2O <=> L-Selenocysteinyl-tRNA(Sec) + 2 Orthophosphate (R08224, EC 2.9.1.2). Catalysed by O-phospho-L-seryl-tRNASec:L-selenocysteinyl-tRNA synthase: SEPSECS (116840166).
* Selenate => Adenylyl selenate. ATP + Selenate <=> Diphosphate + Adenylyl selenate (R04929, EC 2.7.7.4). Catalysed by 3'-phosphoadenosine 5'-phosphosulfate synthase: PAPSS2 (116819001), PAPSS1 (116837667).
* Se-Methyl-L-selenocysteine => Methaneselenol. Se-Methyl-L-selenocysteine + H2O <=> Pyruvate + Ammonia + Methaneselenol (R09366, EC 4.4.1.1, 4.4.1.13). Catalysed by kynurenine---oxoglutarate transaminase / cysteine-S-conjugate beta-lyase / glutamine---phenylpyruvate transaminase: KYAT3 (116818835), KYAT1 (116835199); cystathionine gamma-lyase: 116823696.
* Se-Methyl-L-selenocysteine => Methylselenopyruvate. Se-Methyl-L-selenocysteine + 4-Methylthio-2-oxobutanoic acid <=> Methylselenopyruvate + L-Methionine (R09373, EC 2.6.1.-). Catalysed by kynurenine---oxoglutarate transaminase / cysteine-S-conjugate beta-lyase / glutamine---phenylpyruvate transaminase: KYAT3, KYAT1.
* L-Selenocystathionine => Selenohomocysteine. L-Selenocystathionine + H2O <=> Selenohomocysteine + Ammonia + Pyruvate (R04941, EC 4.4.1.13). Catalysed by kynurenine---oxoglutarate transaminase / cysteine-S-conjugate beta-lyase / glutamine---phenylpyruvate transaminase: KYAT3, KYAT1.
* Selenohomocysteine => L-Selenomethionine. Selenohomocysteine + 5-Methyltetrahydropteroyltri-L-glutamate <=> L-Selenomethionine + Tetrahydropteroyltri-L-glutamate (R09365, EC 2.1.1.13). Catalysed by 5-methyltetrahydrofolate--homocysteine methyltransferase: MTR (116825827).
* L-Selenomethionine => Methaneselenol. L-Selenomethionine + H2O <=> Methaneselenol + Ammonia + 2-Oxobutanoate (R04770, EC 4.4.1.1). Catalysed by cystathionine gamma-lyase: 116823696.
* L-Selenomethionine => Selenomethionyl-tRNA(Met). ATP + L-Selenomethionine + tRNA(Met) <=> AMP + Diphosphate + Selenomethionyl-tRNA(Met) (R04773, EC 6.1.1.10). Catalysed by methionyl-tRNA synthetase: MARS1 (116818845), MARS2 (116828087).
* Selenite => Hydrogen selenide. Hydrogen selenide + 3 NADP+ + 3 H2O <=> Selenite + 3 NADPH + 5 H+ (R03596, EC 1.8.1.9). Catalysed by thioredoxin reductase (NADPH): TXNRD2 (116819461), TXNRD1 (116826849), TXNRD3 (116827099).
* L-Seryl-tRNA(Sec) => O-Phosphoseryl-tRNA(Sec). L-Seryl-tRNA(Sec) + ATP <=> O-Phosphoseryl-tRNA(Sec) + ADP (R08223, EC 2.7.1.164). Catalysed by O-phosphoseryl-tRNA(Sec) kinase: PSTK (116834434).
* Methylselenic acid => Methaneselenol. 2 NADPH + 2 H+ + Methylselenic acid <=> 2 NADP+ + 2 H2O + Methaneselenol (R09372, EC 1.8.1.9). Catalysed by thioredoxin reductase (NADPH): TXNRD2, TXNRD1, TXNRD3.

Name of this pathway: Selenocompound metabolism - Chelonoidis abingdonii (Abingdon island giant tortoise)
KEGG pathway cabi00450
Class: Metabolism > Metabolism of other amino acids
